MapMan bin: Cytoskeleton organisation > microfilament network > actin polymerisation > Arp2/3 actin polymerization initiation complex > component ArpC1
Species: Setaria viridis
Database: MapMan bin assignment (PLAZA 5.0)
Identifier: 20.2.2.1.3
Parent bin: Cytoskeleton organisation > microfilament network > actin polymerisation > Arp2/3 actin polymerization initiation complex

Genes assigned to this bin (1):
- LOC117841571 (actin-related protein 2/3 complex subunit 1B)
